One subsystem of EMBL GEMs Rhodococcus kunmingensis DSM 45001, a genome-scale metabolic model of Rhodococcus kunmingensis DSM 45001: 111 reactions and 105 genes.
The model file names no subsystems; reactions are grouped by the subsystem or pathway that their identifiers have in BiGG, VMH, KEGG or MetaCyc, so a group may be only a fragment of its pathway.

1. 4-aminobenzoate synthase, EC 4.1.3.38
   4-amino-4-deoxychorismate -> 4-Aminobenzoate + H+ + Pyruvate  (cytosol)
   Genes: WP_068272823.1 or WP_068273098.1

2. Dihydropteroate synthase, EC 2.5.1.15
   4-Aminobenzoate + 6-hydroxymethyl-dihydropterin pyrophosphate -> Dihydropteroate + Diphosphate  (cytosol)
   Genes: WP_068272498.1 or WP_084436854.1

3. Dihydrofolate synthase, EC 6.3.2.17
   ATP + Dihydropteroate + L-Glutamate -> ADP + 7,8-Dihydrofolate + H+ + Phosphate  (cytosol)
   Genes: WP_068273862.1

4. Dihydrofolate reductase, EC 1.5.1.3
   7,8-Dihydrofolate + H+ + NADPH <-> NADP+ + 5,6,7,8-Tetrahydrofolate  (cytosol)
   Genes: WP_068276587.1

5. 1-deoxy-D-xylulose 5-phosphate synthase, EC 2.2.1.7
   Glyceraldehyde 3-phosphate + H+ + Pyruvate -> CO2 + 1-deoxy-D-xylulose 5-phosphate  (cytosol)
   Genes: WP_084436880.1

6. 1-deoxy-D-xylulose reductoisomerase, EC 1.1.1.267
   1-deoxy-D-xylulose 5-phosphate + H+ + NADPH -> 2-C-methyl-D-erythritol 4-phosphate + NADP+  (cytosol)
   Genes: WP_068277045.1

7. 2-C-methyl-D-erythritol 4-phosphate cytidylyltransferase, EC 2.7.7.60
   2-C-methyl-D-erythritol 4-phosphate + CTP + H+ -> 4-(cytidine 5'-diphospho)-2-C-methyl-D-erythritol + Diphosphate  (cytosol)
   Genes: WP_068279247.1

8. 4-(cytidine 5'-diphospho)-2-C-methyl-D-erythritol kinase, EC 2.7.1.148
   4-(cytidine 5'-diphospho)-2-C-methyl-D-erythritol + ATP -> 2-phospho-4-(cytidine 5'-diphospho)-2-C-methyl-D-erythritol + ADP + H+  (cytosol)
   Genes: WP_068273657.1

9. 2-C-methyl-D-erythritol 2,4-cyclodiphosphate synthase, EC 4.6.1.12
   2-phospho-4-(cytidine 5'-diphospho)-2-C-methyl-D-erythritol -> 2-C-methyl-D-erythritol 2,4-cyclodiphosphate + CMP  (cytosol)
   Genes: WP_068279250.1

10. 2C-methyl-D-erythritol 2,4 cyclodiphosphate dehydratase
   2-C-methyl-D-erythritol 2,4-cyclodiphosphate + NADH -> 1-hydroxy-2-methyl-2-(E)-butenyl 4-diphosphate + H2O + NAD+  (cytosol)
   Genes: WP_068270254.1 or WP_068277039.1

11. 1-hydroxy-2-methyl-2-(E)-butenyl 4-diphosphate reductase (dmpp), EC 1.17.1.2
   H+ + 1-hydroxy-2-methyl-2-(E)-butenyl 4-diphosphate + NADH -> Dimethylallyl diphosphate + H2O + NAD+  (cytosol)
   Genes: WP_068271287.1 or WP_068271541.1 or WP_068280770.1

12. Dimethylallyltranstransferase, EC 2.5.1.1
   Dimethylallyl diphosphate + Isopentenyl diphosphate -> Geranyl diphosphate + Diphosphate  (cytosol)
   Genes: WP_068271536.1 or WP_068278296.1

13. Geranyltranstransferase, EC 2.5.1.10
   Geranyl diphosphate + Isopentenyl diphosphate -> Farnesyl diphosphate + Diphosphate  (cytosol)
   Genes: WP_068278195.1 or WP_068278296.1 or WP_068280811.1

14. Octaprenyl pyrophosphate synthase, EC 2.5.1.90
   Farnesyl diphosphate + 5 Isopentenyl diphosphate -> All-trans-Octaprenyl diphosphate + 5 Diphosphate  (cytosol)
   Genes: WP_068278020.1

15. 1,4-dihydroxy-2-naphthoate octaprenyltransferase
   1,4-Dihydroxy-2-naphthoate + All-trans-Octaprenyl diphosphate -> 2-Demethylmenaquinone 8 + CO2 + H+ + Diphosphate  (cytosol)
   Genes: WP_068277804.1

16. S-adenosylmethione:2-demethylmenaquinone methyltransferase
   2-Demethylmenaquinone 8 + S-Adenosyl-L-methionine -> S-Adenosyl-L-homocysteine + H+ + Menaquinone 8  (cytosol)
   Genes: WP_068278409.1 or WP_068279870.1

17. Isopentenyl-diphosphate D-isomerase, EC 5.3.3.2
   Isopentenyl diphosphate <-> Dimethylallyl diphosphate  (cytosol)
   Genes: WP_068278295.1

18. 1-hydroxy-2-methyl-2-(E)-butenyl 4-diphosphate reductase (ipdp), EC 1.17.1.2
   H+ + 1-hydroxy-2-methyl-2-(E)-butenyl 4-diphosphate + NADH -> H2O + Isopentenyl diphosphate + NAD+  (cytosol)
   Genes: WP_068271287.1 or WP_068271541.1 or WP_068280770.1

19. Pyridoxine 5'-phosphate synthase
   1-deoxy-D-xylulose 5-phosphate + NAD+ + O-Phospho-4-hydroxy-L-threonine -> CO2 + H+ + 2 H2O + NADH + Pyridoxine 5'-phosphate + Phosphate  (cytosol)

20. Pyridoxine 5'-phosphate oxidase, EC 1.4.3.5
   O2 + Pyridoxine 5'-phosphate -> Hydrogen peroxide + Pyridoxal 5'-phosphate  (cytosol)
   Genes: WP_068269733.1 or WP_068273650.1

21. D-alanine transaminase
   D-Alanine + Pyridoxal 5'-phosphate -> Pyridoxamine 5'-phosphate + Pyruvate  (cytosol)

22. Hypothetical enyme, EC 3.1.3.74
   H2O + Pyridoxamine 5'-phosphate -> Phosphate + Pyridoxamine  (cytosol)
   Genes: WP_068280474.1

23. Pyridoxamine 5'-phosphate oxidase, EC 1.4.3.5
   H2O + O2 + Pyridoxamine 5'-phosphate -> Hydrogen peroxide + Ammonium + Pyridoxal 5'-phosphate  (cytosol)
   Genes: WP_068269733.1 or WP_068273650.1

24. Pyridoxal 5-phosphate phosphatase, EC 3.1.3.74
   H2O + Pyridoxal 5'-phosphate -> Phosphate + Pyridoxal  (cytosol)
   Genes: WP_068272624.1 or WP_068280474.1 or WP_068280580.1

25. Pyridoxal kinase, EC 2.7.1.35
   ATP + Pyridoxal -> ADP + H+ + Pyridoxal 5'-phosphate  (cytosol)

26. Pyridoxine 5-phosphate phosphatase, EC 3.1.3.74
   H2O + Pyridoxine 5'-phosphate -> Phosphate + Pyridoxine  (cytosol)
   Genes: WP_068280474.1 or WP_068280580.1

27. Thiazole phosphate synthesis
   ATP + L-Cysteine + 1-deoxy-D-xylulose 5-phosphate + L-Tyrosine -> 4-Methyl-5-(2-phosphoethyl)-thiazole + L-Alanine + AMP + CO2 + H+ + H2O + Diphosphate + 4-Hydroxy-benzyl alcohol  (cytosol)
   Genes: WP_068278766.1 or WP_084436687.1

28. Thiamine-phosphate diphosphorylase, EC 2.5.1.3
   2-Methyl-4-amino-5-hydroxymethylpyrimidine diphosphate + 4-Methyl-5-(2-phosphoethyl)-thiazole + H+ -> Diphosphate + Thiamin monophosphate  (cytosol)
   Genes: WP_068278642.1

29. Thiamine-phosphate kinase, EC 2.7.4.16
   ATP + Thiamin monophosphate -> ADP + Thiamine diphosphate  (cytosol)
   Genes: WP_068269806.1

30. 2-oxoglutarate decarboxylase, EC 4.1.1.71
   2-Oxoglutarate + H+ + Thiamine diphosphate -> CO2 + Succinate semialdehyde-thiamin diphosphate anion  (cytosol)
   Genes: WP_068277768.1

31. 2-succinyl-6-hydroxy-2,4-cyclohexadiene 1-carboxylate synthase
   Isochorismate + Succinate semialdehyde-thiamin diphosphate anion -> 2-Succinyl-6-hydroxy-2,4-cyclohexadiene-1-carboxylate + Pyruvate + Thiamine diphosphate  (cytosol)
   Genes: WP_068277768.1

32. O-succinylbenzoate-CoA synthase, EC 4.2.1.113
   2-Succinyl-6-hydroxy-2,4-cyclohexadiene-1-carboxylate -> H2O + O-Succinylbenzoate  (cytosol)
   Genes: WP_084436558.1

33. O-succinylbenzoate-CoA ligase, EC 6.2.1.26
   ATP + CoA + O-Succinylbenzoate -> AMP + Diphosphate + O-Succinylbenzoyl-CoA  (cytosol)
   Genes: WP_068268782.1 or WP_084436551.1

34. Naphthoate synthase, EC 4.1.3.36
   O-Succinylbenzoyl-CoA -> CoA + 1,4-Dihydroxy-2-naphthoate  (cytosol)
   Genes: WP_068277784.1

35. S-adenosylmethione:2-demthylmenaquinole methyltransferase (menaquinone 8), EC 2.1.1.163
   2-Demethylmenaquinol 8 + S-Adenosyl-L-methionine -> S-Adenosyl-L-homocysteine + H+ + Menaquinol 8  (cytosol)
   Genes: WP_068269401.1 or WP_068278409.1

36. Aspartate 1-decarboxylase, EC 4.1.1.15
   L-Aspartate + H+ -> Beta-Alanine + CO2  (cytosol)
   Genes: WP_068280336.1

37. Pantothenate synthase, EC 6.3.2.1
   Beta-Alanine + ATP + (R)-Pantoate -> AMP + H+ + (R)-Pantothenate + Diphosphate  (cytosol)
   Genes: WP_068280333.1

38. Pantothenate kinase, EC 2.7.1.33
   ATP + (R)-Pantothenate -> D-4'-Phosphopantothenate + ADP + H+  (cytosol)
   Genes: WP_068280339.1 or WP_068280806.1

39. Phosphopantothenate-cysteine ligase, EC 6.3.2.5
   D-4'-Phosphopantothenate + CTP + L-Cysteine -> N-((R)-4-Phosphopantothenoyl)-L-cysteine + CMP + H+ + Diphosphate  (cytosol)
   Genes: WP_068279154.1

40. Phosphopantothenoylcysteine decarboxylase, EC 4.1.1.36
   N-((R)-4-Phosphopantothenoyl)-L-cysteine + H+ -> CO2 + Pantetheine 4'-phosphate  (cytosol)
   Genes: WP_068279154.1

41. Pantetheine-phosphate adenylyltransferase, EC 2.7.7.3
   ATP + H+ + Pantetheine 4'-phosphate -> Dephospho-CoA + Diphosphate  (cytosol)
   Genes: WP_068269560.1

42. Dephospho-CoA kinase, EC 2.7.1.24
   ATP + Dephospho-CoA -> ADP + CoA + H+  (cytosol)
   Genes: WP_084435971.1

43. L-aspartate oxidase, EC 1.5.99
   L-Aspartate + Fumarate -> H+ + Iminoaspartate + Succinate  (cytosol)
   Genes: WP_068272416.1

44. Quinolinate synthase, EC 2.5.1.72
   Dihydroxyacetone phosphate + Iminoaspartate -> 2 H2O + Phosphate + Quinolinate  (cytosol)
   Genes: WP_068272415.1

45. Nicotinate-nucleotide diphosphorylase (carboxylating), EC 2.4.2.19
   2 H+ + 5-Phospho-alpha-D-ribose 1-diphosphate + Quinolinate -> CO2 + Nicotinate D-ribonucleotide + Diphosphate  (cytosol)
   Genes: WP_068272458.1

46. Biotin synthase (ala-L producing)
   L-Cysteine + Dethiobiotin -> L-Alanine + Biotin + 2 H+  (cytosol)
   Genes: WP_068273806.1

47. Biotin synthase, EC 2.8.1.6
   Dethiobiotin + 2 Sulfur <-> Biotin + Hydrogen sulfide  (cytosol)
   Genes: WP_068273806.1

48. Cobinamide adenyltransferase, EC 2.5.1.17
   ATP + Cobinamide + H+ <-> Adenosyl cobinamide + Inorganic triphosphate  (cytosol)
   Genes: WP_068274325.1

49. Cob(I)alamin adenosyltransferase, EC 2.5.1.17
   ATP + Cob(I)alamin + H+ <-> Adenosylcobalamin + Inorganic triphosphate  (cytosol)
   Genes: WP_068274325.1

50. Cobinamide adenyltransferase
   ATP + Cobinamide + H2O -> Adenosyl cobinamide + Phosphate + Diphosphate  (cytosol)

51. Cob(I)alamin adenosyltransferase, EC 2.5.1.17
   ATP + Cob(I)alamin + H2O -> Adenosylcobalamin + Phosphate + Diphosphate  (cytosol)

52. 3,4-Dihydroxy-2-butanone-4-phosphate synthase, EC 4.1.99.12
   D-Ribulose 5-phosphate -> 3,4-dihydroxy-2-butanone 4-phosphate + Formate + H+  (cytosol)
   Genes: WP_068270507.1

53. Riboflavin synthase, EC 2.5.1.78
   4-(1-D-Ribitylamino)-5-aminouracil + 3,4-dihydroxy-2-butanone 4-phosphate -> 6,7-Dimethyl-8-(1-D-ribityl)lumazine + 2 H2O + Phosphate  (cytosol)
   Genes: WP_068271181.1 and WP_068271420.1

54. Riboflavin synthase, EC 2.5.1.9
   2 6,7-Dimethyl-8-(1-D-ribityl)lumazine -> 4-(1-D-Ribitylamino)-5-aminouracil + Riboflavin  (cytosol)
   Genes: WP_068271181.1 and WP_068271420.1

55. Riboflavin kinase, EC 2.7.1.26
   ATP + Riboflavin -> ADP + FMN + H+  (cytosol)
   Genes: WP_068271868.1 or WP_068274275.1

56. FMN adenylyltransferase, EC 2.7.7.2
   ATP + FMN + H+ -> FAD + Diphosphate  (cytosol)
   Genes: WP_068274275.1

57. FMN reductase, EC 1.5.1.42
   FMN + H+ + NADH -> Reduced FMN + NAD+  (cytosol)
   Genes: WP_068273028.1 or WP_068279668.1 or WP_084435987.1

58. FMN reductase, EC 1.5.1.39
   FMN + H+ + NADPH -> Reduced FMN + NADP+  (cytosol)
   Genes: WP_068273028.1 or WP_084435987.1

59. Erythrose 4-phosphate dehydrogenase, EC 1.2.1.72
   D-Erythrose 4-phosphate + H2O + NAD+ <-> 4-Phospho-D-erythronate + 2 H+ + NADH  (cytosol)

60. Erythronate 4-phosphate (4per) dehydrogenase, EC 1.1.1.290
   4-Phospho-D-erythronate + NAD+ <-> H+ + NADH + 2-Oxo-3-hydroxy-4-phosphobutanoate  (cytosol)

61. O-Phospho-4-hydroxy-L-threonine:2-oxoglutarate aminotransferase, EC 2.6.1.52
   L-Glutamate + 2-Oxo-3-hydroxy-4-phosphobutanoate <-> 2-Oxoglutarate + O-Phospho-4-hydroxy-L-threonine  (cytosol)
   Genes: WP_068277560.1

62. 4-Hydroxy-L-threonine synthase, EC 4.2.3.1
   H2O + O-Phospho-4-hydroxy-L-threonine -> 4-Hydroxy-L-threonine + Phosphate  (cytosol)
   Genes: WP_068273566.1

63. 4-Hydroxy-L-threonine kinase, EC 2.7.1
   4-Hydroxy-L-threonine + ATP -> ADP + H+ + O-Phospho-4-hydroxy-L-threonine  (cytosol)

64. FAD reductase, EC 1.5.1.45
   FAD + H+ + NADH -> FADH2 + NAD+  (cytosol)
   Genes: WP_068269003.1

65. Gamma-glutamylcysteine synthetase, EC 6.3.2.2
   ATP + L-Cysteine + L-Glutamate -> ADP + Gamma-L-Glutamyl-L-cysteine + H+ + Phosphate  (cytosol)
   Genes: WP_068273639.1

66. Glutathione synthetase, EC 6.3.2.3
   ATP + Gamma-L-Glutamyl-L-cysteine + Glycine -> ADP + Reduced glutathione + H+ + Phosphate  (cytosol)

67. Formaldehyde glutathione ligase (spontaneous), EC 4.4.1.22
   Formaldehyde + Reduced glutathione <-> Hydroxymethylglutathione  (cytosol)
   Genes: none (spontaneous)

68. Formaldehyde dehydrogenase, EC 1.1.1, 1.1.1.284
   Hydroxymethylglutathione + NAD+ <-> S-Formylglutathione + H+ + NADH  (cytosol)
   Genes: WP_068269551.1 or WP_068269910.1

69. S-Formylglutathione hydralase, EC 3.1.2.12
   S-Formylglutathione + H2O -> Formate + Reduced glutathione + H+  (cytosol)
   Genes: WP_068268743.1 or WP_068272565.1 or WP_068280456.1

70. Glutathione oxidoreductase, EC 1.8.1.7
   Oxidized glutathione + H+ + NADPH <-> 2 Reduced glutathione + NADP+  (cytosol)

71. GTP cyclohydrolase I, EC 3.5.4.16
   GTP + H2O -> 2-Amino-4-hydroxy-6-(erythro-1,2,3-trihydroxypropyl)dihydropteridine triphosphate + Formate + H+  (cytosol)
   Genes: WP_084436859.1

72. Dihydroneopterin triphosphate pyrophosphatase, EC 3.6.1.67
   2-Amino-4-hydroxy-6-(erythro-1,2,3-trihydroxypropyl)dihydropteridine triphosphate + H2O -> Dihydroneopterin monophosphate + H+ + Diphosphate  (cytosol)
   Genes: WP_068269851.1 or WP_068280969.1 or WP_084436072.1

73. Dihydroneopterin monophosphate dephosphorylase, EC 3.6.1.-
   Dihydroneopterin monophosphate + H2O -> Dihydroneopterin + Phosphate  (cytosol)
   Genes: WP_068275986.1 or WP_068280969.1

74. Dihydroneopterin aldolase reversible, EC 4.1.2.25
   Dihydroneopterin <-> 6-hydroxymethyl dihydropterin + Glycolaldehyde  (cytosol)
   Genes: WP_068280317.1

75. 6-hydroxymethyl-dihydropterin pyrophosphokinase, EC 2.7.6.3
   6-hydroxymethyl dihydropterin + ATP -> 6-hydroxymethyl-dihydropterin pyrophosphate + AMP + H+  (cytosol)

76. GTP cyclohydrolase II (25drapp), EC 3.5.4.25
   GTP + 3 H2O -> 2,5-Diamino-6-(ribosylamino)-4-(3H)-pyrimidinone 5'-phosphate + Formate + 2 H+ + Diphosphate  (cytosol)

77. Diaminohydroxyphosphoribosylaminopryrimidine deaminase (25drapp), EC 3.5.4.26
   2,5-Diamino-6-(ribosylamino)-4-(3H)-pyrimidinone 5'-phosphate + H+ + H2O -> 5-Amino-6-(5'-phosphoribosylamino)uracil + Ammonium  (cytosol)
   Genes: WP_068271438.1

78. 5-amino-6-(5-phosphoribosylamino)uracil reductase, EC 1.1.1.193
   5-Amino-6-(5'-phosphoribosylamino)uracil + H+ + NADPH -> 5-Amino-6-(5'-phosphoribitylamino)uracil + NADP+  (cytosol)
   Genes: WP_068274754.1

79. Pyrimidine phosphatase, EC 3.1.3.-
   5-Amino-6-(5'-phosphoribitylamino)uracil + H2O -> 4-(1-D-Ribitylamino)-5-aminouracil + Phosphate  (cytosol)

80. GTP diphosphokinase, EC 2.7.6.5
   ATP + GTP -> AMP + Guanosine 3'-diphosphate 5'-triphosphate + H+  (cytosol)
   Genes: WP_068270412.1

81. Guanosine 3'-diphosphate 5'-triphosphate 3'-diphosphatase, EC 3.1.7.2
   Guanosine 3'-diphosphate 5'-triphosphate + H2O -> GTP + Diphosphate  (cytosol)

82. Hydroxymethylpyrimidine kinase (ATP), EC 2.7.1.49
   4-Amino-5-hydroxymethyl-2-methylpyrimidine + ATP -> 4-Amino-2-methyl-5-phosphomethylpyrimidine + ADP + H+  (cytosol)
   Genes: WP_068278632.1

83. Phosphomethylpyrimidine kinase, EC 2.7.4.7
   4-Amino-2-methyl-5-phosphomethylpyrimidine + ATP -> 2-Methyl-4-amino-5-hydroxymethylpyrimidine diphosphate + ADP  (cytosol)
   Genes: WP_068278632.1

84. Isochorismate synthase, EC 5.4.4.2
   Chorismate <-> Isochorismate  (cytosol)
   Genes: WP_068274605.1

85. Isochorismatase, EC 3.3.2.1
   H2O + Isochorismate -> 2,3-Dihydro-2,3-dihydroxybenzoate + Pyruvate  (cytosol)

86. 2,3-dihydro-2,3-dihydroxybenzoate dehydrogenase, EC 1.3.1.28
   2,3-Dihydro-2,3-dihydroxybenzoate + NAD+ <-> 2,3-Dihydroxybenzoate + H+ + NADH  (cytosol)
   Genes: WP_068277008.1

87. 2,3-dihydroxybenzoate adenylate synthase, EC 2.7.7.58
   2,3-Dihydroxybenzoate + ATP + H+ -> (2,3-Dihydroxybenzoyl)adenylate + Diphosphate  (cytosol)
   Genes: WP_068272674.1

88. Enterochelin synthase
   3 (2,3-Dihydroxybenzoyl)adenylate + 3 L-seryl-AMP -> 6 AMP + Enterochelin + 9 H+  (cytosol)
   Genes: WP_068274285.1 or WP_068278088.1

89. Enterochelin synthase
   3 (2,3-Dihydroxybenzoyl)adenylate + 3 L-seryl-AMP -> 6 AMP + Enterochelin + 6 H+  (cytosol)
   Genes: WP_068274285.1

90. 3-methyl-2-oxobutanoate hydroxymethyltransferase, EC 2.1.2.11
   3-Methyl-2-oxobutanoate + H2O + 5,10-Methylenetetrahydrofolate -> 2-Dehydropantoate + 5,6,7,8-Tetrahydrofolate  (cytosol)
   Genes: WP_068269702.1

91. 2-dehydropantoate 2-reductase, EC 1.1.1.169
   2-Dehydropantoate + H+ + NADPH -> NADP+ + (R)-Pantoate  (cytosol)

92. NAD diphosphatase, EC 3.6.1.9
   H2O + NAD+ -> AMP + 2 H+ + NMN  (cytosol)
   Genes: WP_068269457.1 or WP_068273533.1

93. NMN nucleosidase, EC 3.2.2.14
   H2O + NMN -> H+ + Nicotinamide + Alpha-D-Ribose 5-phosphate  (cytosol)

94. Nicotinamidase, EC 3.5.1.19
   H2O + Nicotinamide -> Nicotinate + Ammonium  (cytosol)
   Genes: WP_068279003.1

95. NAD kinase, EC 2.7.1.23
   ATP + NAD+ -> ADP + H+ + NADP+  (cytosol)
   Genes: WP_068278338.1

96. Ribosylnicotinamide kinase, EC 2.7.1.22
   ATP + N Ribosylnicotinamide C11H15N2O5 -> ADP + H+ + NMN  (cytosol)
   Genes: WP_068268805.1

97. (L-seryl)adenylate synthase
   ATP + H+ + L-Serine <-> Diphosphate + L-seryl-AMP  (cytosol)
   Genes: WP_068270383.1 or WP_068276048.1 or WP_068279417.1

98. Coproporphyrinogen oxidase (O2 required), EC 1.3.3.3
   Coproporphyrinogen III + 2 H+ + O2 -> 2 CO2 + 2 H2O + Protoporphyrinogen IX  (cytosol)
   Genes: WP_084436252.1

99. Protoporphyrinogen oxidase (aerobic), EC 1.3.3.4
   1.5 O2 + Protoporphyrinogen IX -> 3 H2O + Protoporphyrin  (cytosol)
   Genes: WP_068274742.1 or WP_068278931.1

100. Ferrochelatase, EC 4.99.1.1
   Fe2+ + Protoporphyrin -> 2 H+ + Protoheme  (cytosol)
   Genes: WP_068276277.1

101. Glutamate-1-semialdehyde aminotransferase, EC 5.4.3.8
   L-Glutamate 1-semialdehyde <-> 5-Amino-4-oxopentanoate  (cytosol)
   Genes: WP_068269763.1 or WP_068277888.1

102. Porphobilinogen synthase, EC 4.2.1.24
   2 5-Amino-4-oxopentanoate -> H+ + 2 H2O + Porphobilinogen  (cytosol)
   Genes: WP_068276495.1

103. Hydroxymethylbilane synthase, EC 4.3.1.8
   H2O + 4 Porphobilinogen -> Hydroxymethylbilane + 4 Ammonium  (cytosol)
   Genes: WP_068276490.1

104. Uroporphyrinogen-III synthase, EC 4.2.1.75
   Hydroxymethylbilane -> H2O + Uroporphyrinogen III  (cytosol)
   Genes: WP_068276493.1

105. Uroporphyrinogen methyltransferase, EC 2.1.1.107
   2 S-Adenosyl-L-methionine + Uroporphyrinogen III -> 2 S-Adenosyl-L-homocysteine + Dihydrosirohydrochlorin + H+  (cytosol)
   Genes: WP_084436150.1

106. Sirohydrochlorin dehydrogenase (NAD), EC 1.3.1.76
   Dihydrosirohydrochlorin + NAD+ -> H+ + NADH + Sirohydrochlorin  (cytosol)
   Genes: WP_084436150.1

107. Sirohydrochlorin ferrochelatase, EC 4.99.1.4
   Fe2+ + Sirohydrochlorin -> 3 H+ + Siroheme  (cytosol)
   Genes: WP_084436150.1

108. SHCHD3
   Dihydrosirohydrochlorin + NAD+ -> H+ + NADH + Sirohydrochlorin 2  (cytosol)
   Genes: WP_084436150.1

109. Uroporphyrinogen decarboxylase (uroporphyrinogen III), EC 4.1.1.37
   4 H+ + Uroporphyrinogen III -> 4 CO2 + Coproporphyrinogen III  (cytosol)

110. Glutamyl-tRNA reductase, EC 1.2.1.70
   L-Glutamyl-tRNA(Glu) + H+ + NADPH -> L-Glutamate 1-semialdehyde + NADP+ + TRNA (Glu)  (cytosol)
   Genes: WP_068276488.1

111. Glutamyl-tRNA synthetase, EC 6.1.1.24
   ATP + L-Glutamate + TRNA (Glu) -> AMP + L-Glutamyl-tRNA(Glu) + Diphosphate  (cytosol)
   Genes: WP_068275424.1

Genes: WP_068273566.1, WP_068272823.1, WP_068273098.1, WP_068269401.1, WP_068278409.1, WP_068279870.1, WP_068274754.1, WP_068280336.1, WP_068272416.1, WP_068273806.1, WP_068274325.1, WP_068273657.1, WP_084436252.1, WP_068270507.1, WP_068277008.1, WP_068272674.1, WP_068276587.1, WP_068273862.1, WP_068277804.1, WP_068280317.1, WP_068271438.1, WP_068272498.1, WP_084436854.1, WP_068271536.1, WP_068278296.1, WP_068271287.1, WP_068271541.1, WP_068280770.1, WP_068275986.1, WP_068280969.1, WP_068269851.1, WP_084436072.1, WP_084435971.1, WP_068277045.1, WP_084436880.1, WP_068274285.1, WP_068278088.1, WP_068269003.1, WP_068269551.1, WP_068269910.1, WP_068276277.1, WP_068274275.1, WP_068273028.1, WP_068279668.1, WP_084435987.1, WP_068269763.1, WP_068277888.1, WP_068273639.1, WP_068276488.1, WP_068275424.1, WP_068278195.1, WP_068280811.1, WP_084436859.1, WP_068270412.1, WP_068276490.1, WP_068278632.1, WP_068280474.1, WP_068274605.1, WP_068278295.1, WP_068270254.1, WP_068277039.1, WP_068279250.1, WP_068279247.1, WP_068269702.1, WP_068269457.1, WP_068273533.1, WP_068278338.1, WP_068279003.1, WP_068272458.1, WP_068277784.1, WP_068278020.1, WP_068277560.1, WP_068277768.1, WP_068280333.1, WP_068269733.1, WP_068273650.1, WP_068280580.1, WP_068280339.1, WP_068280806.1, WP_068276495.1, WP_068279154.1, WP_068274742.1, WP_068278931.1, WP_068269560.1, WP_068272624.1, WP_068272415.1, WP_068271868.1, WP_068271181.1, WP_068271420.1, WP_068268805.1, WP_068270383.1, WP_068276048.1, WP_068279417.1, WP_068268743.1, WP_068272565.1, WP_068280456.1, WP_084436150.1, WP_068268782.1, WP_084436551.1, WP_084436558.1, WP_068278766.1, WP_084436687.1, WP_068269806.1, WP_068278642.1, WP_068276493.1

Subsystem: Cofactor and Prosthetic Group Biosynthesis